A KEGG organism pathway
Organism: Deinococcus aetherius (Prokaryotes > Bacteria > Deinococcota > Deinococcus)
Genes are placed on KEGG's reference pathway by orthology. The organism may not use every step.
Only part of this genome's gene assignments is listed here.

[Reactions]
- 5-Oxopentanoate <=> Glutarate. 5-Oxopentanoate + NAD+ + H2O <=> Glutarate + NADH + H+ (R02401, EC 1.2.1.20). Catalysed by succinate-semialdehyde dehydrogenase / glutarate-semialdehyde dehydrogenase: DAETH_40410.
- (S)-2-Hydroxyglutarate => 2-Oxoglutarate. (S)-2-Hydroxyglutarate + Quinone <=> 2-Oxoglutarate + Hydroquinone (R12217, EC 1.1.5.13). Catalysed by (S)-2-hydroxyglutarate dehydrogenase: DAETH_33660.
- Glutaryl-CoA => Crotonoyl-CoA. Glutaryl-CoA + Electron-transferring flavoprotein <=> Crotonoyl-CoA + Reduced electron-transferring flavoprotein + CO2 (R02488, EC 1.3.8.6). Catalysed by glutaryl-CoA dehydrogenase: DAETH_02550, DAETH_15190.
- Acetoacetyl-CoA => Acetyl-CoA. 2 Acetyl-CoA <=> CoA + Acetoacetyl-CoA (R00238, EC 2.3.1.9). Catalysed by acetyl-CoA C-acetyltransferase: DAETH_03570, DAETH_19660, DAETH_21750.
- L-Lysine <=> D-Lysine (R00460, EC 5.1.1.10). Catalysed by amino-acid racemase: DAETH_08010, DAETH_24240.
- [Dihydrolipoyllysine-residue succinyltransferase] S-glutaryldihydrolipoyllysine => Glutaryl-CoA. Glutaryl-CoA + Enzyme N6-(dihydrolipoyl)lysine <=> CoA + [Dihydrolipoyllysine-residue succinyltransferase] S-glutaryldihydrolipoyllysine (R02571, EC 2.3.1.61). Catalysed by 2-oxoglutarate dehydrogenase E2 component (dihydrolipoamide succinyltransferase): DAETH_30570.
- Enzyme N6-(dihydrolipoyl)lysine => Enzyme N6-(lipoyl)lysine. Enzyme N6-(dihydrolipoyl)lysine + NAD+ <=> Enzyme N6-(lipoyl)lysine + NADH + H+ (R07618, EC 1.8.1.4). Catalysed by dihydrolipoyl dehydrogenase: DAETH_01060, DAETH_03290.
- L-Lysine <=> (3S)-3,6-Diaminohexanoate (R00461, EC 5.4.3.2). Catalysed by lysine 2,3-aminomutase: DAETH_17730.
- 4-Trimethylammoniobutanal => 4-Trimethylammoniobutanoate. 4-Trimethylammoniobutanal + NAD+ + H2O <=> 4-Trimethylammoniobutanoate + NADH + H+ (R03283, EC 1.2.1.3). Catalysed by aldehyde dehydrogenase (NAD+): putA (DAETH_05240).

The pathway described above: Lysine degradation - Deinococcus aetherius
KEGG pathway dah00310
Class: Metabolism > Amino acid metabolism
